Organism: Sutcliffiella cohnii. Proteins placed by automatic annotation (unreviewed entries).

Sub-pathway: (S)-malate from isocitrate
Step 2 of 2: malate synthase (EC 2.3.3.9). Genes: BC6307_08920 (A0A223KPY4)
  glyoxylate + acetyl-CoA + H2O = (S)-malate + CoA + H(+) [RHEA:18181]

Pathway: glyoxylate cycle (carbohydrate metabolism) in Sutcliffiella cohnii.
